A KEGG organism pathway
Organism: Thermanaerosceptrum fracticalcis (Prokaryotes > Bacteria > Clostridia > Thermanaerosceptrum)
The steps and any description are KEGG's general ones. This genome's genes are matched to them by orthology.

[Genes]
* BR63_02320: phospho-N-acetylmuramoyl-pentapeptide-transferase [K01000; EC 2.7.8.13]
* alr (BR63_09585): alanine racemase [K01775; EC 5.1.1.1]
* BR63_09890: alanine racemase [K01775; EC 5.1.1.1]
* alr (BR63_12635): alanine racemase [K01775; EC 5.1.1.1]
* BR63_04425: D-alanine--D-alanine ligase [K01921; EC 6.3.2.4]
* murF (BR63_02315): UDP-N-acetylmuramoyl-tripeptide--D-alanyl-D-alanine ligase [K01929; EC 6.3.2.10]
* murG (BR63_02335): undecaprenyldiphospho-muramoylpentapeptide beta-N-acetylglucosaminyltransferase [K02563; EC 2.4.1.227]

This pathway is Vancomycin resistance - Thermanaerosceptrum fracticalcis.
KEGG pathway tfr01502
Class: Human Diseases > Drug resistance: antimicrobial
